Carbon fixation in photosynthetic organisms - Sellimonas caecigallum
KEGG pathway scag00710
Organism: Sellimonas caecigallum (Prokaryotes > Bacteria > Clostridia > Sellimonas)
Genes are placed on KEGG's reference pathway by orthology. The organism may not use every step.
Only part of this genome's gene assignments is listed here.
Class: Metabolism > Energy metabolism

Reductive pentose phosphate cycle (Calvin cycle) (module M00165, partly present):
1. CO2 + D-Ribulose 1,5-bisphosphate => 3-Phospho-D-glycerate. Reaction R00024.
2. 3-Phospho-D-glycerate => 3-Phospho-D-glyceroyl phosphate. Reaction R01512.
3. 3-Phospho-D-glyceroyl phosphate => D-Glyceraldehyde 3-phosphate. D-Glyceraldehyde 3-phosphate + Orthophosphate + NAD+ <=> 3-Phospho-D-glyceroyl phosphate + NADH + H+ (R01061, EC 1.2.1.12). Catalysed by glyceraldehyde 3-phosphate dehydrogenase (phosphorylating): gap (ACI3DM_11435).
4. D-Glyceraldehyde 3-phosphate <=> Glycerone phosphate (R01015, EC 5.3.1.1). Catalysed by triosephosphate isomerase (TIM): tpiA (ACI3DM_11445).
5. D-Glyceraldehyde 3-phosphate + Glycerone phosphate => D-Fructose 1,6-bisphosphate. D-Fructose 1,6-bisphosphate <=> Glycerone phosphate + D-Glyceraldehyde 3-phosphate (R01068, EC 4.1.2.13). Catalysed by fructose-bisphosphate aldolase, class II: fba (ACI3DM_03910), ACI3DM_04190.
6. D-Fructose 1,6-bisphosphate => D-Fructose 6-phosphate. Reaction R00762.
7. D-Fructose 6-phosphate + D-Glyceraldehyde 3-phosphate <=> D-Erythrose 4-phosphate + D-Xylulose 5-phosphate (R01067, EC 2.2.1.1). Catalysed by transketolase: ACI3DM_05405.
8. D-Erythrose 4-phosphate + Glycerone phosphate => Sedoheptulose 1,7-bisphosphate. Sedoheptulose 1,7-bisphosphate <=> Glycerone phosphate + D-Erythrose 4-phosphate (R01829, EC 4.1.2.13). Catalysed by fructose-bisphosphate aldolase, class II: fba, ACI3DM_04190.
9. From the product of step 7: D-Erythrose 4-phosphate + D-Fructose 6-phosphate => Sedoheptulose 7-phosphate + D-Glyceraldehyde 3-phosphate. Sedoheptulose 7-phosphate + D-Glyceraldehyde 3-phosphate <=> D-Erythrose 4-phosphate + D-Fructose 6-phosphate (R08575, EC 2.2.1.2). Catalysed by transaldolase: fsa (ACI3DM_05410).
10. From the product of step 8: Sedoheptulose 1,7-bisphosphate => Sedoheptulose 7-phosphate. Reaction R01845.
11. Sedoheptulose 7-phosphate + D-Glyceraldehyde 3-phosphate <=> D-Ribose 5-phosphate + D-Xylulose 5-phosphate (R01641, EC 2.2.1.1). Catalysed by transketolase: ACI3DM_05405.
12. D-Ribose 5-phosphate <=> D-Ribulose 5-phosphate (R01056, EC 5.3.1.6). Catalysed by ribose 5-phosphate isomerase B: rpiB (ACI3DM_04555).
13. From the product of step 11: D-Xylulose 5-phosphate => D-Ribulose 5-phosphate. D-Ribulose 5-phosphate <=> D-Xylulose 5-phosphate (R01529, EC 5.1.3.1). Catalysed by ribulose-phosphate 3-epimerase: rpe (ACI3DM_02625).
14. D-Ribulose 5-phosphate => D-Ribulose 1,5-bisphosphate. Reaction R01523.

Further reactions:
Pyruvate => Phosphoenolpyruvate. ATP + Pyruvate + Orthophosphate <=> AMP + Phosphoenolpyruvate + Diphosphate (R00206, EC 2.7.9.1). Catalysed by pyruvate, orthophosphate dikinase: ppdK (ACI3DM_02470).
Oxaloacetate => Phosphoenolpyruvate. ATP + Oxaloacetate <=> ADP + Phosphoenolpyruvate + CO2 (R00341, EC 4.1.1.49). Catalysed by phosphoenolpyruvate carboxykinase (ATP): pckA (ACI3DM_00545).
